Organism: Rattus norvegicus (translated from human by orthology)
Evidence: text mining, prediction, high-throughput screens or automatic expansion of pathway diagrams; not curated as such by hand

Text-mined or predicted regulation:
Transcription factors without a cited paper, each regulates transcription of [this gene product]: A6IHU9, E2f4, Ets1, Fos, Foxa1, Gata2, Gata3, Tal1 [PAZAR, DoRothEA confidence D]; Mitf [JASPAR, PAZAR, DoRothEA confidence C]; Myc [ENCODE-proximal]; Usf2 [ReMap, DoRothEA confidence D]

Target: Mrrf
Identifier: Q5RKI9
Protein name: Ribosome-recycling factor, mitochondrial